# Aminobenzoate degradation - Aquipseudomonas campi
KEGG pathway pcam00627
Organism: Aquipseudomonas campi (Prokaryotes > Bacteria > other Gammaproteobacteria > Aquipseudomonas)
Genes are placed on KEGG's reference pathway by orthology. The organism may not use every step.
Class: Metabolism > Xenobiotics biodegradation and metabolism

Reactions
- Benzoyl phosphate => Benzoate. Benzoyl phosphate + H2O <=> Benzoate + Orthophosphate (R01421, EC 3.6.1.7). Catalysed by acylphosphatase: HNE05_12020.
- Phenol => 4-Hydroxybenzoate. 4-Hydroxybenzoate <=> Phenol + CO2 (R01238, EC 4.1.1.61). Catalysed by flavin prenyltransferase: HNE05_15010.
- Benzamide => Benzoate. Benzamide + H2O <=> Benzoate + Ammonia (R05590, EC 3.5.1.4). Catalysed by amidase: HNE05_10515.
